Organism: Streptomyces venezuelae ATCC 10712. Proteins placed by automatic annotation (unreviewed entries).

Sub-pathway: 5-aminolevulinate from L-glutamyl-tRNA(Glu)
Step 1 of 2: glutamyl-tRNA reductase (EC 1.2.1.70). Genes: hemA (SVEN_5453, F2R6W0), hemA (SVEN_3181, F2R907)
  (S)-4-amino-5-oxopentanoate + tRNA(Glu) + NADP(+) = L-glutamyl-tRNA(Glu) + NADPH + H(+) [RHEA:12344]
Step 2 of 2: glutamate-1-semialdehyde 2,1-aminomutase (EC 5.4.3.8). Genes: hemL (SVEN_5455, F2R6W2), hemL (SVEN_3146, F2R8X2)
  (S)-4-amino-5-oxopentanoate = 5-aminolevulinate [RHEA:14265]

Sub-pathway: coproporphyrinogen-III from 5-aminolevulinate
Step 1 of 4: porphobilinogen synthase (EC 4.2.1.24). Genes: SVEN_5452 (F2R6V9), SVEN_3178 (F2R904)
  2 5-aminolevulinate = porphobilinogen + 2 H2O + H(+) [RHEA:24064]
Step 2 of 4: hydroxymethylbilane synthase (EC 2.5.1.61). Genes: hemC (SVEN_3180, F2R906)
  4 porphobilinogen + H2O = hydroxymethylbilane + 4 NH4(+) [RHEA:13185]
Step 4 of 4: uroporphyrinogen decarboxylase (EC 4.1.1.37). Genes: hemE (SVEN_5829, F2RAP6)
  uroporphyrinogen III + 4 H(+) = coproporphyrinogen III + 4 CO2 [RHEA:19865]

Pathway: protoporphyrin-IX biosynthesis (porphyrin-containing compound metabolism) in Streptomyces venezuelae ATCC 10712.
